Organism: Trichormus variabilis SAG 1403-4b. Proteins placed by automatic annotation (unreviewed entries).

Sub-pathway: isopentenyl diphosphate from 1-deoxy-D-xylulose 5-phosphate
Step 1 of 6: 1-deoxy-D-xylulose-5-phosphate reductoisomerase (EC 1.1.1.267). Genes: dxr (DSM107003_16790, A0A433UVB2)
  2-C-methyl-D-erythritol 4-phosphate + NADP(+) = 1-deoxy-D-xylulose 5-phosphate + NADPH + H(+) [RHEA:13717]
Step 2 of 6: 2-C-methyl-D-erythritol 4-phosphate cytidylyltransferase (EC 2.7.7.60). Genes: ispD (DSM107003_01960, A0A3S1CB58)
  2-C-methyl-D-erythritol 4-phosphate + CTP + H(+) = 4-CDP-2-C-methyl-D-erythritol + diphosphate [RHEA:13429]
Step 3 of 6: 4-(cytidine 5'-diphospho)-2-C-methyl-D-erythritol kinase (EC 2.7.1.148). Genes: ispE (DSM107003_20810, A0A3S1BZ69)
  4-CDP-2-C-methyl-D-erythritol + ATP = 4-CDP-2-C-methyl-D-erythritol 2-phosphate + ADP + H(+) [RHEA:18437]
Step 4 of 6: 2-C-methyl-D-erythritol 2,4-cyclodiphosphate synthase (EC 4.6.1.12). Genes: ispF (DSM107003_16050, A0A433UV79)
  4-CDP-2-C-methyl-D-erythritol 2-phosphate = 2-C-methyl-D-erythritol 2,4-cyclic diphosphate + CMP [RHEA:23864]
Step 5 of 6: (E)-4-hydroxy-3-methylbut-2-enyl-diphosphate synthase (ferredoxin) (EC 1.17.7.1). Genes: ispG (DSM107003_33140, A0A433UMR0)
  (2E)-4-hydroxy-3-methylbut-2-enyl diphosphate + 2 oxidized [2Fe-2S]-[ferredoxin] + H2O = 2-C-methyl-D-erythritol 2,4-cyclic diphosphate + 2 reduced [2Fe-2S]-[ferredoxin] + H(+) [RHEA:26119]
Step 6 of 6: 4-hydroxy-3-methylbut-2-enyl diphosphate reductase (EC 1.17.7.4). Genes: ispH (DSM107003_20450, A0A3S1BZ52)
  isopentenyl diphosphate + 2 oxidized [2Fe-2S]-[ferredoxin] + H2O = (2E)-4-hydroxy-3-methylbut-2-enyl diphosphate + 2 reduced [2Fe-2S]-[ferredoxin] + 2 H(+) [RHEA:24488]
  dimethylallyl diphosphate + 2 oxidized [2Fe-2S]-[ferredoxin] + H2O = (2E)-4-hydroxy-3-methylbut-2-enyl diphosphate + 2 reduced [2Fe-2S]-[ferredoxin] + 2 H(+) [RHEA:24825]

Pathway: isopentenyl diphosphate biosynthesis via DXP pathway (isoprenoid biosynthesis) in Trichormus variabilis SAG 1403-4b.
